Mureine biosynthesis in Siansivirga zeaxanthinifaciens CC-SAMT-1

Genome GCF_000941055.1 (Bacteroidota); 11 of 11 orthologous groups present.

- MurA, UDP-N-acetylglucosamine enolpyruvyl transferase (COG0766; EC 2.5.1.7): AW14_RS09600 (WP_044638608.1, 437 aa)
  phosphoenolpyruvate + UDP-N-acetyl-alpha-D-glucosamine = UDP-N-acetyl-3-O-(1-carboxyvinyl)-alpha-D-glucosamine + phosphate
- MurB, UDP-N-acetylmuramate dehydrogenase (COG0812; 1.3.1.98): AW14_RS08250 (WP_044638385.1, 337 aa)
  UDP-N-acetyl-alpha-D-muramate + NADP(+) = UDP-N-acetyl-3-O-(1-carboxyvinyl)-alpha-D-glucosamine + NADPH + H(+)
- MurC, UDP-N-acetylmuramate-alanine ligase (COG0773; EC 6.3.2.8): AW14_RS00095 (WP_044636960.1, 450 aa), AW14_RS01295 (WP_044637163.1, 451 aa)
  UDP-N-acetyl-alpha-D-muramate + L-alanine + ATP = UDP-N-acetyl-alpha-D-muramoyl-L-alanine + ADP + phosphate + H(+)
- MurD, UDP-N-acetylmuramoylalanine-D-glutamate ligase (COG0771; EC 6.3.2.9): AW14_RS00110 (WP_044636963.1, 445 aa)
  UDP-N-acetyl-alpha-D-muramoyl-L-alanine + D-glutamate + ATP = UDP-N-acetyl-alpha-D-muramoyl-L-alanyl-D-glutamate + ADP + phosphate + H(+)
- MurE, UDP-N-acetylmuramyl tripeptide synthase (COG0769; EC 6.3.2.13): AW14_RS00120 (WP_044636965.1, 487 aa)
  UDP-N-acetyl-alpha-D-muramoyl-L-alanyl-D-glutamate + meso-2,6-diaminopimelate + ATP = UDP-N-acetyl-alpha-D-muramoyl-L-alanyl-gamma-D-glutamyl-meso-2,6-diaminopimelate + ADP + phosphate + H(+)
- MurF, UDP-N-acetylmuramyl pentapeptide synthase (COG0770; EC 6.3.2.10): AW14_RS01465 (WP_044637191.1, 424 aa)
  UDP-N-acetyl-alpha-D-muramoyl-L-alanyl-gamma-D-glutamyl-L-lysine + D-alanyl-D-alanine + ATP = UDP-N-acetyl-alpha-D-muramoyl-L-alanyl-gamma-D-glutamyl-L-lysyl-D-alanyl-D-alanine + ADP + phosphate + H(+)
- Rfe, UDP-N-acetylmuramyl pentapeptide phosphotransferase/UDP-N-acetylglucosamine-1-phosphate transferase (COG0472; EC 2.7.8.13): AW14_RS00115 (WP_044636964.1, 413 aa)
  UDP-N-acetyl-alpha-D-muramoyl-L-alanyl-gamma-D-glutamyl-L-lysyl-D-alanyl-D-alanine + di-trans,octa-cis-undecaprenyl phosphate = Mur2Ac(oyl-L-Ala-gamma-D-Glu-L-Lys-D-Ala-D-Ala)-di-trans,octa-cis-undecaprenyl diphosphate + UMP
- MurG, UDP-N-acetylglucosamine:LPS N-acetylglucosamine transferase (COG0707; EC 2.4.1.227): AW14_RS00100 (WP_044636961.1, 368 aa), AW14_RS09080 (WP_044638520.1, 464 aa)
  Mur2Ac(oyl-L-Ala-gamma-D-Glu-L-Lys-D-Ala-D-Ala)-di-trans,octa-cis-undecaprenyl diphosphate + UDP-N-acetyl-alpha-D-glucosamine = beta-D-GlcNAc-(1->4)-Mur2Ac(oyl-L-Ala-gamma-D-Glu-L-Lys-D-Ala-D-Ala)-di-trans,octa-cis-undecaprenyl diphosphate + UDP + H(+)
- MurI, Glutamate racemase (COG0796; EC 5.1.1.3): AW14_RS05405 (WP_044637894.1, 259 aa)
  L-glutamate = D-glutamate
- DdlA, D-alanine-D-alanine ligase (COG1181; EC 6.3.2.4): AW14_RS00955 (WP_044637101.1, 324 aa)
  2 D-alanine + ATP = D-alanyl-D-alanine + ADP + phosphate + H(+)
- Alr, Alanine racemase (COG0787; EC 5.1.1.1): AW14_RS04710 (WP_044637770.1, 368 aa)
  L-alanine = D-alanine
